Oxidative phosphorylation in Arenimonas caeni

Class: Energy metabolism. Proteins placed by automatic annotation (unreviewed entries).

Member: cytochrome-c oxidase (EC 7.1.1.9). Genes: ccoN (C6N40_09610, A0A2P6M7T6), ctaD (C6N40_07415, A0A2P6M8L5)
  4 Fe(II)-[cytochrome c] + O2 + 8 H(+)(in) = 4 Fe(III)-[cytochrome c] + 2 H2O + 4 H(+)(out) [RHEA:11436]
Other members. Genes: ccoP (C6N40_09625, A0A2P6M7U5), C6N40_03055 (A0A2P6MB01)
